Organism: Mus caroli. Proteins placed by automatic annotation (unreviewed entries).

Sub-pathway: L-homocysteine from S-adenosyl-L-homocysteine
Step 1 of 1: adenosylhomocysteinase (EC 3.13.2.1). Genes: Ahcyl1 (A0A6P5PAX0), Ahcyl2 (A0A6P5PPR3), Ahcy (A0A6P5R7X0)
  S-adenosyl-L-homocysteine + H2O = L-homocysteine + adenosine [RHEA:21708]

Pathway: L-homocysteine biosynthesis (amino-acid biosynthesis) in Mus caroli.
